Organism: Streptomonospora nanhaiensis. Proteins placed by automatic annotation (unreviewed entries).

Sub-pathway: L-homoserine from L-aspartate
Step 1 of 3: aspartate kinase (EC 2.7.2.4). Genes: HNR12_003307 (A0A853BPV8)
  L-aspartate + ATP = 4-phospho-L-aspartate + ADP [RHEA:23776]
Step 2 of 3: aspartate-semialdehyde dehydrogenase (EC 1.2.1.11). Genes: asd (HNR12_003306, A0A853BN45)
  L-aspartate 4-semialdehyde + phosphate + NADP(+) = 4-phospho-L-aspartate + NADPH + H(+) [RHEA:24284]
Step 3 of 3: homoserine dehydrogenase (EC 1.1.1.3). Genes: HNR12_002171 (A0A853BMH9)
  L-homoserine + NAD(+) = L-aspartate 4-semialdehyde + NADH + H(+) [RHEA:15757]
  L-homoserine + NADP(+) = L-aspartate 4-semialdehyde + NADPH + H(+) [RHEA:15761]

Sub-pathway: L-methionine from L-homocysteine (MetE route)
Step 1 of 1: 5-methyltetrahydropteroyltriglutamate--homocysteine S-methyltransferase (EC 2.1.1.14). Genes: metE (HNR12_005051, A0A853BUV5)
  5-methyltetrahydropteroyltri-L-glutamate + L-homocysteine = tetrahydropteroyltri-L-glutamate + L-methionine [RHEA:21196]

Sub-pathway: L-methionine from L-homocysteine (MetH route)
Step 1 of 1: methionine synthase (EC 2.1.1.13). Genes: HNR12_000256 (A0A853BFB8)
  (6S)-5-methyl-5,6,7,8-tetrahydrofolate + L-homocysteine = (6S)-5,6,7,8-tetrahydrofolate + L-methionine [RHEA:11172]

Pathway: L-methionine biosynthesis via de novo pathway (amino-acid biosynthesis) in Streptomonospora nanhaiensis.
